One subsystem of Komagataella_pastoris (Yeast-Species-GEMs, models), a genome-scale metabolic model of Komagataella pastoris: 45 reactions and 32 genes.

- 4-(phosphonooxy)-L-threonine + H2O => 4-hydroxy-L-threonine + phosphate in the cytoplasm. 4-hydroxy-L-threonine synthase (EC 4.2.3.1), encoded by PAS_chr2-1_0821.
- glyoxylate + L-alanine => L-glycine + pyruvate in the cytoplasm. alanine glyoxylate aminotransferase (EC 2.6.1.44), encoded by PAS_chr4_0416.
- L-serine + THF <=> 5,10-methylenetetrahydrofolate + H2O + L-glycine in the cytoplasm. glycine hydroxymethyltransferase (EC 2.1.2.1), encoded by PAS_chr4_0415 or PAS_chr4_0587.
- ATP + L-aspartate => 4-phospho-L-aspartate + ADP in the cytoplasm. aspartate kinase (EC 2.7.2.4), encoded by PAS_chr4_0150.
- 4-phospho-L-aspartate + H+ + NADPH => L-aspartate 4-semialdehyde + NADP(+) + phosphate in the cytoplasm. aspartate-semialdehyde dehydrogenase (EC 1.2.1.11), encoded by PAS_chr3_0471.
- H+ + L-aspartate 4-semialdehyde + NADH => L-homoserine + NAD in the cytoplasm. homoserine dehydrogenase (NADH) (EC 1.1.1.3), encoded by PAS_chr1-4_0049.
- ATP + L-homoserine => ADP + H+ + O-phospho-L-homoserine in the cytoplasm. homoserine kinase (EC 2.7.1.39), encoded by PAS_chr3_0899.
- H2O + O-phospho-L-homoserine => L-threonine + phosphate in the cytoplasm. threonine synthase (EC 4.2.3.1), encoded by PAS_chr2-1_0821.
- L-threonine => acetaldehyde + L-glycine in the cytoplasm. threonine aldolase (EC 4.1.2.48), encoded by PAS_chr4_0112.
- H+ + L-aspartate 4-semialdehyde + NADPH => L-homoserine + NADP(+) in the cytoplasm. homoserine dehydrogenase (NADP) (EC 1.1.1.3), encoded by PAS_chr1-4_0049.
- L-allothreonine + NADP(+) <=> H+ + L-2-amino-3-oxobutanoate + NADPH in the cytoplasm. L-allo-threonine dehydrogenase (EC 1.1.1.381), encoded by PAS_chr3_0349.
- L-serine + NADP(+) => H+ + L-alpha-formylglycine + NADPH in the cytoplasm. L-serine dehydrogenase (EC 1.1.1.381), encoded by PAS_chr3_0349.
- 1,3-bisphospho-D-glycerate <=> 2,3-bisphospho-D-glyceric acid + H+ in the cytoplasm. diphosphoglyceromutase (EC 5.4.2.11), encoded by PAS_chr3_0826.
- L-serine + THF <=> 5,10-methylenetetrahydrofolate + H2O + L-glycine in the mitochondrion. glycine hydroxymethyltransferase (EC 2.1.2.1), encoded by PAS_chr4_0415 or PAS_chr4_0587.
- H+ + L-glycine + succinyl-CoA => 5-aminolevulinate + CO2 + CoA in the mitochondrion. 5-aminolevulinate synthase (EC 2.3.1.37), encoded by PAS_chr2-1_0716.
- L-glycine + NAD + THF => 5,10-methylenetetrahydrofolate + ammonium + CO2 + NADH in the mitochondrion. glycine cleavage system (EC 1.4.4.2, 1.8.1.4, 2.1.2.10), encoded by PAS_FragB_0009 and PAS_chr2-2_0048 and PAS_FragB_0053.
- H+ + L-glycine + lipoamide => CO2 + S(8)-aminomethyldihydrolipoamide in the mitochondrion. glycine-cleavage complex (lipoamide) (EC 1.4.4.2, 1.8.1.4, 2.1.2.10), encoded by PAS_FragB_0009 and PAS_chr2-2_0048 and PAS_FragB_0053.
- S(8)-aminomethyldihydrolipoamide + THF => 5,10-methylenetetrahydrofolate + ammonium + dihydrolipoamide in the mitochondrion. glycine-cleavage system (lipoamide) (EC 1.4.4.2, 1.8.1.4, 2.1.2.10), encoded by PAS_FragB_0009 and PAS_chr2-2_0048 and PAS_FragB_0053.
- dihydrolipoamide + NAD => H+ + lipoamide + NADH in the mitochondrion. glycine-cleavage complex (lipoamide) (EC 1.2.4.2, 1.4.4.2, 1.8.1.4, 2.1.2.10, 2.3.1.61), encoded by PAS_chr1-3_0094 and PAS_chr2-2_0048 and PAS_chr2-1_0089.
- 2-oxoglutarate + H+ + lipoamide => CO2 + S(8)-succinyldihydrolipoamide in the mitochondrion. oxoglutarate dehydrogenase (lipoamide) (EC 1.2.4.2, 1.8.1.4, 2.3.1.61), encoded by PAS_chr1-3_0094 and PAS_chr2-2_0048 and PAS_chr2-1_0089.
- CoA + S(8)-succinyldihydrolipoamide => dihydrolipoamide + succinyl-CoA in the mitochondrion. oxoglutarate dehydrogenase (dihydrolipoamide S-succinyltransferase) (EC 1.2.4.2, 1.8.1.4, 2.3.1.61), encoded by PAS_chr1-3_0094 and PAS_chr2-2_0048 and PAS_chr2-1_0089.
- H+ + L-glycine + lipoylprotein => CO2 + S(8)-aminomethyldihydrolipoylprotein in the mitochondrion. glycine-cleavage complex (lipoylprotein) (EC 1.4.4.2, 1.8.1.4, 2.1.2.10), encoded by PAS_FragB_0009 and PAS_chr2-2_0048 and PAS_FragB_0053.
- S(8)-aminomethyldihydrolipoylprotein + THF => 5,10-methylenetetrahydrofolate + ammonium + dihydrolipoylprotein in the mitochondrion. glycine-cleavage complex (lipoylprotein) (EC 1.4.4.2, 1.8.1.4, 2.1.2.10), encoded by PAS_FragB_0009 and PAS_chr2-2_0048 and PAS_FragB_0053.
- dihydrolipoylprotein + NAD => H+ + lipoylprotein + NADH in the mitochondrion. glycine-cleavage complex (lipoylprotein) (EC 1.4.4.2, 1.8.1.4, 2.1.2.10), encoded by PAS_FragB_0009 and PAS_chr2-2_0048 and PAS_FragB_0053.
- L-allothreonine => acetaldehyde + L-glycine in the cytoplasm. L-allo-threonine aldolase (EC 4.1.2.48), encoded by PAS_chr4_0112.
- L-threonine => 2-oxobutanoate + ammonium in the mitochondrion. L-threonine deaminase (EC 4.3.1.19), encoded by PAS_chr1-4_0243.
- 3-phosphonato-D-glycerate(3-) + NAD => 3-phospho-hydroxypyruvate + H+ + NADH in the cytoplasm. phosphoglycerate dehydrogenase (EC 1.1.1.399, 1.1.1.95), encoded by PAS_chr2-1_0657.
- 3-phospho-hydroxypyruvate + L-glutamate => 2-oxoglutarate + 3-phospho-serine in the cytoplasm. phosphoserine transaminase (EC 2.6.1.52), encoded by PAS_chr3_0566.
- 3-phospho-serine + H2O => L-serine + phosphate in the cytoplasm. phosphoserine phosphatase (L-serine) (EC 3.1.3.3), encoded by PAS_chr4_0285.
- L-homocysteine + L-serine => H2O + L-cystathionine in the cytoplasm. cystathionine beta-synthase (EC 4.2.1.22), encoded by PAS_chr2-2_0137.
- H2O + L-cystathionine => 2-oxobutanoate + ammonium + L-cysteine in the cytoplasm. cystathionine g-lyase (EC 4.4.1.1), encoded by PAS_chr1-4_0489.
- L-cysteine + O-succinyl-L-homoserine <=> H+ + L-cystathionine + succinate in the cytoplasm. O-succinylhomoserine lyase (L-cysteine) (EC 4.4.1.1), encoded by PAS_chr2-1_0752 or PAS_chr1-4_0489.
- 1-C-(indol-3-yl)glycerol 3-phosphate + L-serine => glyceraldehyde 3-phosphate + H2O + L-tryptophan in the cytoplasm. tryptophan synthase (indoleglycerol phosphate) (EC 4.2.1.20), encoded by PAS_chr2-1_0679.
- 3-phosphonato-D-glycerate(3-) <=> 2-phospho-D-glyceric acid in the cytoplasm. phosphoglycerate mutase (EC 5.4.2.11), encoded by PAS_chr1-1_0427 or PAS_chr3_0826.
- CoA + NAD + pyruvate => acetyl-CoA + CO2 + NADH in the mitochondrion. pyruvate dehydrogenase (EC 1.2.4.1, 1.8.1.4, 2.3.1.12), encoded by PAS_chr1-4_0593 and PAS_chr2-2_0294 and PAS_chr2-2_0048 and PAS_chr1-4_0254 and PAS_chr1-1_0050.
- 5,10-methenyl-THF + H2O => 5-formyltetrahydrofolic acid + H+ in the mitochondrion. tetrahydrofolate aminomethyltransferase (EC 1.4.4.2, 1.8.1.4, 2.1.2.10), encoded by PAS_FragB_0009 and PAS_chr2-2_0048 and PAS_FragB_0053.
- sedoheptulose 1,7-bisphosphate => phosphate + sedoheptulose 7-phosphate in the cytoplasm. sedoheptulose bisphosphatase (EC 3.1.3.37), encoded by PAS_chr2-2_0177.
- CDP-diacylglycerol (1-16:0, 2-16:1) + L-serine => H+ + CMP + phosphatidyl-L-serine (1-16:0, 2-16:1) in the endoplasmic reticulum membrane. PS synthase (1-16:0, 2-16:1), ER membrane (EC 2.7.8.8), encoded by PAS_chr1-1_0420.
- CDP-diacylglycerol (1-16:1, 2-16:1) + L-serine => H+ + CMP + phosphatidyl-L-serine (1-16:1, 2-16:1) in the endoplasmic reticulum membrane. PS synthase (1-16:1, 2-16:1), ER membrane (EC 2.7.8.8), encoded by PAS_chr1-1_0420.
- CDP-diacylglycerol (1-18:0, 2-16:1) + L-serine => H+ + CMP + phosphatidyl-L-serine (1-18:0, 2-16:1) in the endoplasmic reticulum membrane. PS synthase (1-18:0, 2-16:1), ER membrane (EC 2.7.8.8), encoded by PAS_chr1-1_0420.
- CDP-diacylglycerol (1-18:1, 2-16:1) + L-serine => H+ + CMP + phosphatidyl-L-serine (1-18:1, 2-16:1) in the endoplasmic reticulum membrane. PS synthase (1-18:1, 2-16:1), ER membrane (EC 2.7.8.8), encoded by PAS_chr1-1_0420.
- CDP-diacylglycerol (1-16:0, 2-18:1) + L-serine => H+ + CMP + phosphatidyl-L-serine (1-16:0, 2-18:1) in the endoplasmic reticulum membrane. PS synthase (1-16:0, 2-18:1), ER membrane (EC 2.7.8.8), encoded by PAS_chr1-1_0420.
- CDP-diacylglycerol (1-16:1, 2-18:1) + L-serine => H+ + CMP + phosphatidyl-L-serine (1-16:1, 2-18:1) in the endoplasmic reticulum membrane. PS synthase (1-16:1, 2-18:1), ER membrane (EC 2.7.8.8), encoded by PAS_chr1-1_0420.
- CDP-diacylglycerol (1-18:0, 2-18:1) + L-serine => H+ + CMP + phosphatidyl-L-serine (1-18:0, 2-18:1) in the endoplasmic reticulum membrane. PS synthase (1-18:0, 2-18:1), ER membrane (EC 2.7.8.8), encoded by PAS_chr1-1_0420.
- CDP-diacylglycerol (1-18:1, 2-18:1) + L-serine => H+ + CMP + phosphatidyl-L-serine (1-18:1, 2-18:1) in the endoplasmic reticulum membrane. PS synthase (1-18:1, 2-18:1), ER membrane (EC 2.7.8.8), encoded by PAS_chr1-1_0420.

Subsystem: Glycine, serine and threonine metabolism